A KEGG organism pathway
Organism: Caldicellulosiruptor changbaiensis (Prokaryotes > Bacteria > other Bacillota > Caldicellulosiruptor)
Projected from a reference pathway through KEGG orthologs, so not all of it need apply to this organism.

Reactions
Daidzin => Daidzein. Daidzin + H2O <=> Daidzein + beta-D-Glucose (R13051, EC 3.2.1.21). Catalysed by beta-glucosidase: ELD05_02305.
Genistin => Genistein. Genistin + H2O <=> Genistein + beta-D-Glucose (R13052, EC 3.2.1.21). Catalysed by beta-glucosidase: ELD05_02305.
Isoquercitrin => Quercetin. Isoquercitrin + H2O <=> Quercetin + beta-D-Glucose (R13065, EC 3.2.1.21). Catalysed by beta-glucosidase: ELD05_02305.
Naringenin 7-O-beta-D-glucoside => Naringenin. Naringenin 7-O-beta-D-glucoside + H2O <=> Naringenin + beta-D-Glucose (R13081, EC 3.2.1.21). Catalysed by beta-glucosidase: ELD05_02305.

The pathway described above: Degradation of flavonoids - Caldicellulosiruptor changbaiensis
KEGG pathway ccha00946
Class: Metabolism > Biosynthesis of other secondary metabolites
